Spermidine biosynthesis

Organism: Oryza sativa aus subgroup
Source: Plant Reactome R-OKA-1119343; GO: spermidine biosynthetic process (GO:0008295)

Inferred computationally, by protein orthology, from the curated rice pathway; names of forms and residue numbers follow that pathway's proteins.

Part of: Amine and polyamine biosynthesis

Steps:

Step 1. Adenosylmethionine decarboxylase
Reaction: AdoMet → CO2 + dc-AdoMet
Compartment: cytosol
Enzyme or catalyst: Homologues of adenosinemethionine decarboxylase (LOC_Os02g39790.1), adenosylmethionine decarboxylase activity (EC 4.1.1.50)
Where:
  AdoMet = S-adenosyl-L-methionine zwitterion
  dc-AdoMet = S-adenosylmethioninaminium
  Homologues of adenosinemethionine decarboxylase (LOC_Os02g39790.1) = any of Os02t0611200-01, Os09t0424300-01

Genes (2): Os02t0611200-01, Os09t0424300-01